chlorophyll a degradation I

Organism: Brassica oleracea var. capitata
Source: Boleracea_capitataCyc enzyme list, placed on PMN pathways by enzyme name (computationally predicted pathway/genome database)

Reaction steps:
1. chlorophyll a + H2O => H+ + chlorophyllide a + phytol (EC 3.1.1.14; RXN-7738)
   enzyme: Chlorophyllase, encoded by Bol026880, Bol024182
2. chlorophyllide a + 2 H+ => pheophorbide a + Mg2+ (EC 4.99.1.10; RXN-7739)
   enzyme: magnesium dechelatase, encoded by Bol010654, Bol042063, Bol044955, Bol014983
3. pheophorbide a + dioxygen + 2 reduced ferredoxin [iron-sulfur] cluster + 2 H+ => epoxypheophorbide a + H2O + 2 oxidized ferredoxin [iron-sulfur] cluster (RXN-17252)
   enzyme: pheophorbide a oxygenase, encoded by Bol009094, Bol032871, Bol039548
4. epoxypheophorbide a + H2O => red chlorophyll catabolite (RXN-17253; spontaneous)
5. red chlorophyll catabolite + 2 reduced ferredoxin [iron-sulfur] cluster + 2 H+ => primary fluorescent chlorophyll catabolite + 2 oxidized ferredoxin [iron-sulfur] cluster (EC 1.3.7.12; RXN-7741)
   enzyme: red chlorophyll catabolite reductase, encoded by Bol028941
6. pheophorbide a + H2O + H+ => pyropheophorbide a + methanol + CO2 (EC 3.1.1.82; 3.1.1.82-RXN)
   enzyme: pheophorbidase, encoded by Bol028212, Bol037165, Bol043309
   follows step 2

Genes (13): Bol026880, Bol024182, Bol010654, Bol042063, Bol044955, Bol014983, Bol009094, Bol032871, Bol039548, Bol028941, Bol028212, Bol037165, Bol043309

Identifier: PWY-5098
Pathway class: Chlorophyll a Degradation
Evidence in the reference record: computational

Summary (from the reference record of this pathway):
General Information: Chlorophyll degradation, corresponding to the loss of green color, is an integral part of leaf senescence and fruit ripening [PMID 16113212, 15012204, 10767575, 12675736]. Chlorophyll degradation occurs in plastids and is divided into early steps which are common to all plants and lead to the production of a colourless, blue-fluorescing intermediate (primary fluorescent chlorophyll catabolite or pFCC) via the formation of a red chlorophyll catabolite (RCC). The final steps of chlorophyll catabolism are species-specific and involve a diversity of modifications of pFCC before the catabolites are finally stored in the vacuole in the form of NCCs [PMID 15012204, 16448336]. NCCs share a common tetrapyrrolic skeleton with an oxygenolytically opened porphyrin macrocycle, with peripheral, species-specific modification at several side chains within different NCCs. The final conversion of modified FCCs to NCCs is a non-enzymatic reaction catalyzed by the acidic vacuolar pH. Enzymatic steps: One of the first step of chlorophyll degradation is dephytylation, or removal of the phytol moiety of the compound. A substantial portion of this phytol remains esterified with fatty acids and with acetic acid, whilst the rest is photooxidatively converted into various isoprenoid compounds. This step is catalyzed by chlorophyllases which have been described in several plants species (for review see [PMID 16448336]) and acts primarily on chlorophyll a. The second enzyme of the pathway, Mg dechelatase, remains elusive. This enzyme catalyzes the release of Mg2+ from chlorophyllide a in exchange from two protons to form pheophorbide a. Since the purification of the protein has been unsuccessful and has led to the detection of a low-molecular-weight compound rather than a protein, the removal of Mg2+ from chlorophyllide a has been postulated to be performed by a 'Mg-dechelating substance', or MCS. It is uncertain whether MCS represents an active cofactor of Mg-dechelatase. The structure of either Mg-dechelatase or MCS remains to be determined [PMID 16448336]. The next two steps are decisive in the loss of green colour. The ring-opening of, and production of the first identifiable colourless product pFCC from pheophorbide a requires two proteins from gerontoplasts membranes and stroma. Opening of the ring through oxygenolysis of pheophorbide a is catalyzed by the membrane-localized, nonheme iron-containing monooxygenase, pheophorbide a oxygenase (PaO) which yields red bilin RCC. This compound is channeled to RCCR which further reduces it to form pFCC. Both enzymes use reduced ferredoxin as immediate electron donor[PMID 15012204].
